EMBL GEMs Bermanella marisrubri RED65: genome-scale metabolic model of Bermanella marisrubri RED65
Built automatically with CarveMe from the RefSeq genome (Machado et al. 2018, PMID 30192979).

The model has 1523 reactions, 1128 metabolites and 751 genes. Metabolites by compartment: cytosol 817, periplasm 190, extracellular space 121.
The model file names no subsystems; reactions are grouped by the subsystem or pathway that their identifiers have in BiGG, VMH, KEGG or MetaCyc, so a group may be only a fragment of its pathway.

Subsystems (reactions, genes):
- Glycerophospholipid metabolism: 158, 22
- Cofactor and Prosthetic Group Biosynthesis: 134, 125
- Transport, Inner Membrane: 125, 37
- Exchange and demand reactions: 123, 0
- Cell Envelope Biosynthesis: 120, 45
- Nucleotide Salvage Pathway: 83, 58
- Transport, Outer Membrane Porin: 60, 4
- Membrane Lipid Metabolism: 47, 31
- Alternate Carbon Metabolism: 46, 40
- Transport: 41, 42
- Lipopolysaccharide Biosynthesis / Recycling: 40, 19
- Arginine and proline metabolism: 34, 32
- Murein Recycling: 25, 17
- Inorganic Ion Transport and Metabolism: 24, 22
- Transport, Outer Membrane: 22, 14
- Transport, extracellular: 22, 18
- Oxidative Phosphorylation: 21, 37
- Valine, leucine, and isoleucine metabolism: 20, 14
- Purine and Pyrimidine Biosynthesis: 20, 24
- Reactions with no subsystem: 19, 11
- Tyrosine, Tryptophan, and Phenylalanine Metabolism: 19, 24
- Lysine metabolism: 16, 6
- Histidine metabolism: 15, 15
- Glycolysis / Gluconeogenesis: 15, 19
- Citric Acid Cycle: 13, 17
- Methionine Metabolism: 13, 11
- Cysteine Metabolism: 12, 16
- Folate Metabolism: 12, 14
- Threonine and Lysine Metabolism: 12, 15
- Murein Biosynthesis: 12, 7
- Pentose phosphate pathway: 11, 9
- PHAs Metabolism: 10, 1
- Alanine and Aspartate Metabolism: 10, 10
- Pyruvate metabolism: 9, 11
- Nitrogen metabolism: 9, 8
- 4 hydroxyphenylacetate catabolism: 7, 1
- Aromatic Compound degradation: 7, 0
- Glycine and Serine Metabolism: 7, 9
- Anaplerotic Reactions: 7, 8
- Aromatic Compounds Degradation, B Ketoadipate pathway: 5, 2
- Lipids: 5, 2
- Amino Acid Metabolism: 5, 6
- Amino acids and related molecules: 5, 4
- Valine, leucine and isoleucine degradation: 5, 3
- Glutamate metabolism: 5, 7
- Sulfur metabolism: 4, 2
- Methylglyoxal Metabolism: 4, 5
- Glycine, serine and threonine metabolism: 4, 2
- NAD Metabolism: 4, 2
- Nucleotides and nucleic acids: 3, 0
- TCA cycle: 3, 4
- Fatty Acid Metabolism: 3, 1
- Folate biosynthesis: 3, 3
- Carbohydrates and related molecules: 3, 2
- Glycine, serine, alanine, and threonine metabolism: 3, 2
- Fatty Acid Degradation: 2, 3
- Vitamins and Cofactor Biosynthesis: 2, 2
- Redox Metabolism: 2, 2
- Alternate Carbon and Nitrogen source, Amines and Polyamines Metabolism: 2, 1
- Transport, ABC system: 2, 5
- Putative Transporters: 2, 1
- Riboflavin metabolism: 2, 2
- Glyoxylate and dicarboxylate metabolism: 2, 2
- Biomass and maintenance functions: 2, 3
- Gluconeogenesis: 2, 2
- Pentose and glucuronate interconversions: 2, 1
- Benzoate degradation: 1, 1
- Aminosugars metabolism: 1, 0
- Coenzymes and prosthetic groups: 1, 1
- IMP Biosynthesis: 1, 2
- Stickland Reaction: 1, 1
- Other Amino Acid Metabolism: 1, 3
- UTP/CTP de novo Synthesis: 1, 0
- Fatty acid activation: 1, 1
- Fructose and mannose metabolism: 1, 0
- Central Metabolism: 1, 1
- Glycolysis: 1, 2
- One carbon pool by folate: 1, 1
- Glycerolipid metabolism: 1, 1
- Calvin cycle/Pentose phosphate pathway: 1, 1
- Glutathione metabolism: 1, 2
- Butanoate metabolism: 1, 1
- Tyrosine metabolism: 1, 1
- Terpenoid backbone biosynthesis: 1, 1
- Energy Metabolism: 1, 0
- Channel-type facilitator: 1, 5
- Anaplerotic Pathway: 1, 0
- Nucleotide Metabolism: 1, 1
- Polyprenyl Metabolism: 1, 1
- Inositol Metabolism: 1, 1
- Propanoate metabolism: 1, 1
- Respiratory chain: 1, 1
- Other: 1, 0
- Membrane bioenergetics: 1, 0
- Nitrite metabolism: 1, 1
- Respiration: 1, 1
- Pyrimidine metabolism: 1, 0
- Nucleotides: 1, 2
- Alanine, aspartate and glutamate metabolism: 1, 1
- Oxidoreduction of electron transfer metabolites: 1, 1
- SUCC transport: 1, 1
- Cofactor and Prosthetic Group Metabolism: 1, 5
- UREA CYCLE: 1, 7

Biomass reaction Biomass reaction: 0.000215957 10-Formyltetrahydrofolate + 0.497466 L-Alanine + 0.000215957 S-Adenosyl-L-methionine + 0.286451 L-Arginine + 0.233442 L-Asparagine + 0.233442 L-Aspartate + 52.4155 ATP + 0.00504062 Calcium + 0.00504062 Chloride + 0.000557809 Coenzyme A + 9.68419e-05 Co2+ + 0.129292 CTP + 0.000686609 Cu2+ + 0.0886878 L-Cysteine + 0.0253397 DATP + 0.0261638 DCTP + 0.0261638 DGTP + 0.0253397 DTTP + 0.000215957 Flavin adenine dinucleotide oxidized + 0.00650293 Fe2+ + 0.00756142 Fe3+ + 0.254849 L-Glutamine + 0.254849 L-Glutamate + 0.59329 Glycine + 0.208303 GTP + 47.0666 H2O + 0.0917461 L-Histidine + 0.281354 L-Isoleucine + 0.189029 Potassium + 0.436303 L-Leucine + 0.332324 L-Lysine + 0.148832 L-Methionine + 0.00840103 Magnesium + 0.000215957 5,10-Methylenetetrahydrofolate + 0.000669178 Mn2+ + 9.68419e-05 Menaquinol 8 + 0.00177318 Nicotinamide adenine dinucleotide + 0.000432883 Nicotinamide adenine dinucleotide phosphate + 0.179414 L-Phenylalanine + 0.214074 L-Proline + 0.000215957 Pyridoxal 5'-phosphate + 0.000215957 Riboflavin + 0.208977 L-Serine + 0.004201 Sulfate + 0.000215957 5,6,7,8-Tetrahydrofolate + 0.000215957 Thiamine diphosphate + 0.245675 L-Threonine + 0.0550478 L-Tryptophan + 0.133541 L-Tyrosine + 0.0968419 Undecaprenyl-diphospho-N-acetylmuramoyl-(N-acetylglucosamine)-L-ala-D-glu-meso-2,6-diaminopimeloyl-D-ala-D-ala + 0.139553 UTP + 0.409798 L-Valine + 0.000330231 Zinc => 52.2462 ADP + 52.2462 H+ + 52.242 Phosphate + 0.749462 Diphosphate